Organism: Pedobacter paludis. Proteins placed by automatic annotation (unreviewed entries).

Sub-pathway: isopentenyl diphosphate from 1-deoxy-D-xylulose 5-phosphate
Step 1 of 6: 1-deoxy-D-xylulose-5-phosphate reductoisomerase (EC 1.1.1.267). Genes: dxr (DF947_11610, A0A317EWQ8)
  2-C-methyl-D-erythritol 4-phosphate + NADP(+) = 1-deoxy-D-xylulose 5-phosphate + NADPH + H(+) [RHEA:13717]
Step 2 of 6: 2-C-methyl-D-erythritol 4-phosphate cytidylyltransferase (EC 2.7.7.60). Genes: ispD (DF947_03565, A0A317F3F1)
  2-C-methyl-D-erythritol 4-phosphate + CTP + H(+) = 4-CDP-2-C-methyl-D-erythritol + diphosphate [RHEA:13429]
Step 3 of 6: 4-(cytidine 5'-diphospho)-2-C-methyl-D-erythritol kinase (EC 2.7.1.148). Genes: ispE (DF947_20265, A0A317EU00)
  4-CDP-2-C-methyl-D-erythritol + ATP = 4-CDP-2-C-methyl-D-erythritol 2-phosphate + ADP + H(+) [RHEA:18437]
Step 4 of 6: 2-C-methyl-D-erythritol 2,4-cyclodiphosphate synthase (EC 4.6.1.12). Genes: ispF (DF947_07590, A0A317F105)
  4-CDP-2-C-methyl-D-erythritol 2-phosphate = 2-C-methyl-D-erythritol 2,4-cyclic diphosphate + CMP [RHEA:23864]
Step 5 of 6: (E)-4-hydroxy-3-methylbut-2-enyl-diphosphate synthase (flavodoxin) (EC 1.17.7.3); (E)-4-hydroxy-3-methylbut-2-enyl-diphosphate synthase (ferredoxin) (EC 1.17.7.1). Genes: ispG (DF947_21075, A0A317EV69)
  (2E)-4-hydroxy-3-methylbut-2-enyl diphosphate + oxidized [flavodoxin] + H2O + 2 H(+) = 2-C-methyl-D-erythritol 2,4-cyclic diphosphate + reduced [flavodoxin] [RHEA:43604]
  (2E)-4-hydroxy-3-methylbut-2-enyl diphosphate + 2 oxidized [2Fe-2S]-[ferredoxin] + H2O = 2-C-methyl-D-erythritol 2,4-cyclic diphosphate + 2 reduced [2Fe-2S]-[ferredoxin] + H(+) [RHEA:26119]
Step 6 of 6: 4-hydroxy-3-methylbut-2-enyl diphosphate reductase (EC 1.17.7.4). Genes: ispH (DF947_14280, A0A317EYM0)
  dimethylallyl diphosphate + 2 oxidized [2Fe-2S]-[ferredoxin] + H2O = (2E)-4-hydroxy-3-methylbut-2-enyl diphosphate + 2 reduced [2Fe-2S]-[ferredoxin] + 2 H(+) [RHEA:24825]
  isopentenyl diphosphate + 2 oxidized [2Fe-2S]-[ferredoxin] + H2O = (2E)-4-hydroxy-3-methylbut-2-enyl diphosphate + 2 reduced [2Fe-2S]-[ferredoxin] + 2 H(+) [RHEA:24488]

Pathway: isopentenyl diphosphate biosynthesis via DXP pathway (isoprenoid biosynthesis) in Pedobacter paludis.
